Inorganic Ion Transport and Metabolism in Fictibacillus enclensis NIO 1003
Subsystem of EMBL GEMs Fictibacillus enclensis NIO 1003, a genome-scale metabolic model of Fictibacillus enclensis NIO 1003. It holds 22 reactions and 5 genes.
The model file names no subsystems; reactions are grouped by the subsystem or pathway that their identifiers have in BiGG, VMH, KEGG or MetaCyc, so a group may be only a fragment of its pathway.

1. Chloride transport out via proton antiport (2:1) (periplasm)
   H+ [cytosol] + 2 Chloride [periplasm] → 2 Chloride [cytosol] + H+ [periplasm]

2. Cobalt (Co+2) transport out via proton antiport (periplasm)
   Co2+ [cytosol] + H+ [periplasm] → H+ [cytosol] + Co2+ [periplasm]
   Genes: WP_061972277.1

3. Copper transport in via permease (no H+)
   Cu2+ [periplasm] → Cu2+ [cytosol]

4. FMNH2-dependent monooxygenase, EC 1.14.14.5
   Reduced FMN + Isethionic acid + O2 → FMN + Glycolaldehyde + H+ + H2O + Sulfite  (cytosol)
   Genes: WP_061967815.1

5. FMNH2-dependent monooxygenase (methanesulfonate), EC 1.14.14.5
   Reduced FMN + Methanesulfonate + O2 → Formaldehyde + FMN + H+ + H2O + Sulfite  (cytosol)
   Genes: WP_061967815.1

6. FMNH2-dependent monooxygenase (ethanesulfonate)
   Ethanesulfonate + Reduced FMN + O2 → Acetaldehyde + FMN + H+ + H2O + Sulfite  (cytosol)
   Genes: WP_061967815.1

7. FMNH2-dependent monooxygenase (butanesulfonate), EC 1.14.14.5
   Butanesulfonate + Reduced FMN + O2 → Butanal + FMN + H+ + H2O + Sulfite  (cytosol)
   Genes: WP_061967815.1

8. FMNH2-dependent monooxygenase (sulfoacetate)
   Reduced FMN + O2 + Sulfoacetate → FMN + Glyoxylate + H+ + H2O + Sulfite  (cytosol)
   Genes: WP_061967815.1

9. Iron (II) transport via ABC system (periplasm)
   ATP [cytosol] + H2O [cytosol] + Fe2+ [periplasm] → ADP [cytosol] + Fe2+ [cytosol] + H+ [cytosol] + Phosphate [cytosol]
   Genes: WP_061972035.1

10. Potassium transport out via proton antiport (periplasm)
   Potassium [cytosol] + H+ [periplasm] → H+ [cytosol] + Potassium [periplasm]
   Genes: WP_061975392.1

11. Magnesium (Mg+2) ABC transporter (ubtake, periplasm), EC 3.6.3.2
   ATP [cytosol] + H2O [cytosol] + Magnesium [periplasm] → ADP [cytosol] + H+ [cytosol] + Magnesium [cytosol] + Phosphate [cytosol]
   Genes: WP_061969880.1

12. Manganese (Mn+2) transport out via proton antiport (periplasm)
   Mn2+ [cytosol] + H+ [periplasm] → H+ [cytosol] + Mn2+ [periplasm]
   Genes: WP_061972277.1

13. Sodium transport out via proton antiport (cytoplasm to periplasm)
   Sodium [cytosol] + H+ [periplasm] → H+ [cytosol] + Sodium [periplasm]
   Genes: WP_061975392.1

14. Ammonia reversible transport (periplasm)
   Ammonium [periplasm] ⇌ Ammonium [cytosol]
   Genes: none (spontaneous)

15. Nickle (Ni+2) transport out via proton antiport (periplasm)
   Nickel [cytosol] + H+ [periplasm] → H+ [cytosol] + Nickel [periplasm]
   Genes: WP_061972277.1

16. Salmochelin S4 Fe III transport via ABC system periplasm
   ATP [cytosol] + H2O [cytosol] + Salmochelin-S4-Fe-III [periplasm] → ADP [cytosol] + H+ [cytosol] + Phosphate [cytosol] + Salmochelin-S4-Fe-III [cytosol]

17. Salmochelin S4 Fe III reduction Fe III unloading
   Reduced riboflavin + 2 Salmochelin-S4-Fe-III → 2 Fe2+ + 2 H+ + Riboflavin + 2 Salmochelin-S4  (cytosol)

18. Salmochelin S4 transport secretion periplasm
   H+ [periplasm] + Salmochelin-S4 [periplasm] → H+ [cytosol] + Salmochelin-S4 [extracellular space]

19. Sulfate transport in via proton symport (periplasm to cytoplasm)
   H+ [periplasm] + Sulfate [periplasm] → H+ [cytosol] + Sulfate [cytosol]

20. Zinc (Zn+2) transport out via proton antiport (periplasm)
   Zinc [cytosol] + H+ [periplasm] → H+ [cytosol] + Zinc [periplasm]
   Genes: WP_061972277.1

21. Cadmium (Cd+2) transport out via proton antiport (periplasm)
   Cadmium [cytosol] + H+ [periplasm] → H+ [cytosol] + Cadmium [periplasm]
   Genes: WP_061972277.1

22. Cadmium (+2) transport in via permease (no H+)
   Cadmium [periplasm] → Cadmium [cytosol]